Fatty acid degradation - Bifidobacterium bifidum S17
KEGG pathway bbi00071
Organism: Bifidobacterium bifidum S17 (Prokaryotes > Bacteria > Actinomycetota > Bifidobacterium)
The steps and any description are KEGG's general ones. This genome's genes are matched to them by orthology.
Class: Metabolism > Lipid metabolism

Reactions:
* Hexadecanoic acid <=> Palmitoyl-CoA. ATP + Hexadecanoic acid + CoA <=> AMP + Palmitoyl-CoA + Diphosphate (R01280, EC 6.2.1.3). Catalysed by long-chain-fatty-acid---CoA ligase: fadD1 (BBIF_0315), fadD2 (BBIF_0382), fadD3 (BBIF_0857), fadD4 (BBIF_1015), fadD5 (BBIF_1020).
* Primary alcohol <=> Aldehyde. Primary alcohol + NAD+ <=> Aldehyde + NADH + H+ (R00623, EC 1.1.1.1). Catalysed by acetaldehyde dehydrogenase / alcohol dehydrogenase: adh3 (BBIF_1509).
* Aldehyde <=> Fatty acid. Aldehyde + NAD+ + H2O <=> Fatty acid + NADH + H+ (R00631, EC 1.2.1.3). Catalysed by aldehyde dehydrogenase (NAD+): aldH (BBIF_1321).

Compounds on the reference map, across all species:
CoA; Acetyl-CoA; Aldehyde; Butanoyl-CoA; Palmitoyl-CoA; Fatty acid; Primary alcohol; Acyl-carrier protein; Hexadecanoic acid; Acetoacetyl-CoA; Reduced rubredoxin; Oxidized rubredoxin; Glutarate; Hexadecanal; Glutaryl-CoA; Long-chain fatty acid; 1-Hexadecanol; Crotonoyl-CoA; (S)-3-Hydroxybutanoyl-CoA; Alkane; Lauroyl-CoA; Octanoyl-CoA; Tetradecanoyl-CoA; L-Palmitoylcarnitine; 2-trans-Dodecenoyl-CoA; omega-Hydroxy fatty acid; (R)-3-Hydroxybutanoyl-CoA; alpha-Hydroxy fatty acid; (S)-3-Hydroxyhexadecanoyl-CoA; 3-Oxopalmitoyl-CoA; (S)-3-Hydroxytetradecanoyl-CoA; 3-Oxotetradecanoyl-CoA; (S)-3-Hydroxydodecanoyl-CoA; 3-Oxododecanoyl-CoA; (S)-Hydroxydecanoyl-CoA; 3-Oxodecanoyl-CoA; (S)-3-Hydroxyoctanoyl-CoA; 3-Oxooctanoyl-CoA; (S)-Hydroxyhexanoyl-CoA; 3-Oxohexanoyl-CoA; Hexanoyl-CoA; trans-Hex-2-enoyl-CoA; trans-Hexadec-2-enoyl-CoA; trans-Tetradec-2-enoyl-CoA; Decanoyl-CoA; trans-Dec-2-enoyl-CoA; trans-Oct-2-enoyl-CoA; trans,cis-Lauro-2,6-dienoyl-CoA; cis,cis-3,6-Dodecadienoyl-CoA; Long-chain acyl-[acyl-carrier protein]

Modules complete in this genome:
* beta-Oxidation, acyl-CoA synthesis (M00086)

Related pathways:
* Citrate cycle (TCA cycle); Fatty acid biosynthesis; Glycerolipid metabolism; Glyoxylate and dicarboxylate metabolism; Butanoate metabolism
